Reactions without an EC number in the metabolic network rhea_RAT of Rattus norvegicus (Rat) (part 2 of 7)

- reduced [NADPH--hemoprotein reductase] + (5Z,8Z,11Z,14Z,17Z)-eicosapentaenoate + O2 <=> oxidized [NADPH--hemoprotein reductase] + (17S,18R)-epoxy-(5Z,8Z,11Z,14Z)-eicosatetraenoate + H2O [generic compartment 1]. Genes: Cyp2c11 or Cyp2c-23
- reduced [NADPH--hemoprotein reductase] + (5Z,8Z,11Z,14Z,17Z)-eicosapentaenoate + O2 <=> oxidized [NADPH--hemoprotein reductase] + 19-hydroxy-(5Z,8Z,11Z,14Z,17Z)-eicosapentaenoate + H2O [generic compartment 1]. Genes: Cyp1a1 or Cyp2e1
- reduced [NADPH--hemoprotein reductase] + (5Z,8Z,11Z,14Z,17Z)-eicosapentaenoate + O2 <=> oxidized [NADPH--hemoprotein reductase] + 20-hydroxy-(5Z,8Z,11Z,14Z,17Z)-eicosapentaenoate + H2O [generic compartment 1]. Genes: Cyp4v3
- NADH + 20-oxo-(5Z,8Z,11Z,14Z)-eicosatetraenoate + H(+) <=> NAD(+) + 20-hydroxy-(5Z,8Z,11Z,14Z)-eicosatetraenoate [generic compartment 1]. Genes: Adh5 or Adh4
- NADH + 2 H(+) + (5Z,8Z,11Z,14Z)-eicosatetraenedioate <=> NAD(+) + 20-oxo-(5Z,8Z,11Z,14Z)-eicosatetraenoate + H2O [generic compartment 1]. Genes: Adh5 or Adh4
- reduced [NADPH--hemoprotein reductase] + (5Z,8Z,11Z,14Z)-eicosatetraenoate + O2 <=> oxidized [NADPH--hemoprotein reductase] + (18R)-hydroxy-(5Z,8Z,11Z,14Z)-eicosatetraenoate + H2O [generic compartment 1]. Genes: Cyp1a1
- 2 Fe(II)-[cytochrome b5] + octadecanoate + O2 <=> 2 Fe(III)-[cytochrome b5] + (R)-2-hydroxyoctadecanoate + H2O [generic compartment 1]. Genes: Fa2h
- 2 Fe(II)-[cytochrome b5] + docosanoate + O2 <=> 2 Fe(III)-[cytochrome b5] + 2-hydroxydocosanoate + H2O [generic compartment 1]. Genes: Fa2h
- 1-O-octadecyl-sn-glycero-3-phosphocholine + H2O <=> H(+) + phosphocholine + 1-O-octadecyl-sn-glycerol [generic compartment 1]. Genes: Smpd3 or Smpd2
- a 1-O-alkyl-sn-glycero-3-phosphocholine + H2O <=> a 1-O-alkyl-sn-glycero-3-phosphate + choline [generic compartment 1]. Genes: Enpp2 or Gdpd1
- (9Z)-octadecenoate + (9Z-octadecenoyl)-glycerol <=> 1,2-di-(9Z-octadecenoyl)-sn-glycerol + H2O [generic compartment 1]. Genes: Lipe
- 1,3-di-(9Z-octadecenoyl)-glycerol + H2O <=> (9Z)-octadecenoate + 1-(9Z-octadecenoyl)-glycerol + H(+) [generic compartment 1]. Genes: Lipe or Plb1 or Lal
- (9Z)-octadecenoate + glycerol <=> (9Z-octadecenoyl)-glycerol + H2O [generic compartment 1]. Genes: Pnliprp2
- hexadecanoate + H(+) + glycerol <=> 1-hexadecanoyl-sn-glycerol + H2O [generic compartment 1]. Genes: Abhd12 or Mgll
- hexadecanoate + H(+) + glycerol <=> 2-hexadecanoylglycerol + H2O [generic compartment 1]. Genes: Abhd12 or Abhd6 or Abhd16a or Mgll
- 1,2,3-tri-(9Z-octadecenoyl)-glycerol + all-trans-retinol <=> all-trans-retinyl 9Z-octadecenoate + di-(9Z)-octadecenoylglycerol [generic compartment 1]. Genes: Pnpla2
- 1,2-dioctanoyl-sn-glycerol + H(+) + octanoate <=> 1,2,3-trioctanoylglycerol + H2O [generic compartment 1]. Genes: Lipf
- reduced [NADPH--hemoprotein reductase] + tetradecanoate + O2 <=> oxidized [NADPH--hemoprotein reductase] + 14-hydroxytetradecanoate + H2O [generic compartment 1]. Genes: Cyp4a1 or Cyp4a2 or Cyp4a3 or Cyp4v3
- 2 reduced [adrenodoxin] + (25R)-5beta-cholestane-3alpha,7alpha,12alpha,26-tetrol + O2 <=> 2 oxidized [adrenodoxin] + (25R)-3alpha,7alpha,12alpha-trihydroxy-5beta-cholestan-26-al + 2 H2O [generic compartment 1]. Genes: Cyp27a1
- (2E)-hexadecenedioyl-CoA + H2O <=> (3R)-hydroxyhexadecanedioyl-CoA [generic compartment 1]. Genes: Hsd17b4
- (2E)-hexadecenedioyl-CoA + H2O <=> (3S)-hydroxyhexadecanedioyl-CoA [generic compartment 1]. Genes: Ehhadh
- NADH + 3-oxohexadecanedioyl-CoA + H(+) <=> NAD(+) + (3R)-hydroxyhexadecanedioyl-CoA [generic compartment 1]. Genes: Hsd17b4
- NADH + 3-oxohexadecanedioyl-CoA + H(+) <=> NAD(+) + (3S)-hydroxyhexadecanedioyl-CoA [generic compartment 1]. Genes: Ehhadh
- hexadecanedioyl-CoA + O2 <=> (2E)-hexadecenedioyl-CoA + H2O2 [generic compartment 1]. Genes: Acox1 or Acox3
- glutaryl-CoA + O2 <=> (2E)-glutaconyl-CoA + H2O2 [generic compartment 1]. Genes: Acox1
- ADP + H(+) + 1-octadecanoyl-2-(5Z,8Z,11Z,14Z-eicosatetraenoyl)-sn-glycero-3-phosphate <=> ATP + 1-octadecanoyl-2-(5Z,8Z,11Z,14Z-eicosatetraenoyl)-sn-glycerol [generic compartment 1]. Genes: Dgka or Dgkb or Dgkg or Dgki or Dgkq or Dgkz
- ADP + 1,2-di-(9Z-octadecenoyl)-sn-glycero-3-phosphate + H(+) <=> ATP + 1,2-di-(9Z-octadecenoyl)-sn-glycerol [generic compartment 1]. Genes: Dgka or Dgkb or Dgkg or Dgki or Dgkq or Dgkz
- ADP + H(+) + 1-eicosanoyl-2-(5Z,8Z,11Z,14Z)-eicosatetraenoyl-sn-glycero-3-phosphate <=> ATP + 1-eicosanoyl-2-(5Z,8Z,11Z,14Z)-eicosatetraenoyl-sn-glycerol [generic compartment 1]. Genes: Dgkz
- ADP + H(+) + 1-hexadecanoyl-2-(5Z,8Z,11Z,14Z-eicosatetraenoyl)-sn-glycero-3-phosphate <=> ATP + 1-hexadecanoyl-2-(5Z,8Z,11Z,14Z-eicosatetraenoyl)-sn-glycerol [generic compartment 1]. Genes: Dgkz
- ADP + 1-octadecanoyl-2-(9Z,12Z-octadecadienoyl)-sn-glycero-3-phosphate + H(+) <=> ATP + 1-octadecanoyl-2-(9Z,12Z)-octadecadienoyl-sn-glycerol [generic compartment 1]. Genes: Dgkb or Dgkg or Dgki
- tetradecanedioyl-CoA + acetyl-CoA <=> CoA + 3-oxohexadecanedioyl-CoA [generic compartment 1]. Genes: Scp2 or Acaa1a or Acaa1b
- ADP + H(+) + 1,2-di-(5Z,8Z,11Z,14Z)-eicosatetraenoyl-sn-glycero-3-phosphate <=> ATP + 1,2-di-(5Z,8Z,11Z,14Z)-eicosatetraenoyl-sn-glycerol [generic compartment 1]. Genes: Dgkz
- ADP + H(+) + 1-octadecanoyl-2-(4Z,7Z,10Z,13Z,16Z,19Z-docosahexaenoyl)-sn-glycero-3-phosphate <=> ATP + 1-octadecanoyl-2-(4Z,7Z,10Z,13Z,16Z,19Z-docosahexaenoyl)-sn-glycerol [generic compartment 1]. Genes: Dgkz
- ADP + 1-octadecanoyl-2-(5Z,8Z,11Z,14Z)-eicosatetraenoyl-sn-glycero-3-phospho-1D-myo-inositol 4,5-bisphosphate + H(+) <=> ATP + 1-octadecanoyl-2-(5Z,8Z,11Z,14Z)-eicosatetraenoyl-sn-glycero-3-phospho-1D-myo-inositol 4-phosphate [generic compartment 1]. Genes: Pip5k1a or Pip5k1b or Pip5k1c
- ADP + H(+) + 1-octadecanoyl-2-(9Z)-octadecenoyl-sn-glycero-3-phospho-1D-myo-inositol 4,5-bisphosphate <=> ATP + 1-octadecanoyl-2-(9Z)-octadecenoyl-sn-glycero-3-phospho-1D-myo-inositol 4-phosphate [generic compartment 1]. Genes: Pip5k1a or Pip5k1b or Pip5k1c
- ADP + H(+) + 1-octadecanoyl-2-(5Z,8Z,11Z,14Z)-eicosatetraenoyl-sn-glycero-3-phospho-1D-myo-inositol 5-phosphate <=> ATP + 1-octadecanoyl-2-(5Z,8Z,11Z,14Z-eicosatetraenoyl)-sn-glycero-3-phospho-(1D-myo-inositol) [generic compartment 1]. Genes: Pip5k1a or Pip5k1b or Pip5k1c
- ADP + H(+) + 1-octadecanoyl-2-(9Z)-octadecenoyl-sn-glycero-3-phospho-1D-myo-inositol 5-phosphate <=> ATP + 1-octadecanoyl-2-(9Z)-octadecenoyl-sn-glycero-3-phospho-1D-myo-inositol [generic compartment 1]. Genes: Pip5k1a or Pip5k1b or Pip5k1c
- ADP + H(+) + 1-octadecanoyl-2-(9Z,12Z)-octadecadienoyl-sn-glycero-3-phospho-1D-myo-inositol 5-phosphate <=> ATP + 1-octadecanoyl-2-(9Z,12Z)-octadecadienoyl-sn-glycero-3-phospho-1D-myo-inositol [generic compartment 1]. Genes: Pip5k1a or Pip5k1b or Pip5k1c
- ADP + H(+) + 1,2-di(9Z,12Z)-octadecadienoyl-sn-glycero-3-phospho-1D-myo-inositol 5-phosphate <=> ATP + 1,2-di-(9Z,12Z)-octadecadienoyl-sn-glycero-3-phospho-1D-myo-inositol [generic compartment 1]. Genes: Pip5k1a or Pip5k1b or Pip5k1c
- ADP + H(+) + 1-O-hexadecyl-2-(5Z,8Z,11Z,14Z-eicosatetraenoyl)-sn-glycero-3-phosphate <=> ATP + 1-O-hexadecyl-2-(5Z,8Z,11Z,14Z-eicosatetraenoyl)-sn-glycerol [generic compartment 1]. Genes: Dgka or Dgkz
- ADP + H(+) + 1-O-hexadecyl-2-(9Z-octadecenoyl)-sn-glycero-3-phosphate <=> ATP + 1-O-hexadecyl-2-(9Z-octadecenoyl)-sn-glycerol [generic compartment 1]. Genes: Dgka or Dgkz
- (5Z,8Z,11Z,14Z)-eicosatetraenoate + H(+) + 1-hexadecanoyl-sn-glycero-3-phosphoethanolamine <=> 1-hexadecanoyl-2-(5Z,8Z,11Z,14Z-eicosatetraenoyl)-sn-glycero-3-phosphoethanolamine + H2O [generic compartment 1]. Genes: Pla2g2a or Pla2g5 or Pla2g6 or Pnpla8 or Plaat3 or Plaat1
- hexadecanoate + H(+) + sn-glycerol 3-phosphocholine <=> 1-hexadecanoyl-sn-glycero-3-phosphocholine + H2O [generic compartment 1]. Genes: Cel or Lipc or Plb1 or Lypla1 or Lypla2 or Pnpla7 or Aspg or Pla2g15 or Pla2g6 or Pla2g4a or Pnpla8
- (5Z,8Z,11Z,14Z)-eicosatetraenoate + H(+) + 1-octadecanoyl-sn-glycero-3-phosphate <=> 1-octadecanoyl-2-(5Z,8Z,11Z,14Z-eicosatetraenoyl)-sn-glycero-3-phosphate + H2O [generic compartment 1]. Genes: Pla2g4a
- (9Z)-octadecenoate + 1'-[1,2-di-(9Z-octadecenoyl)-sn-glycero-3-phospho]-3'-[1-(9Z-octadecenoyl)-sn-glycero-3-phospho]-glycerol + H(+) <=> 1',3'-bis[1,2-di-(9Z-octadecenoyl)-sn-glycero-3-phospho]-glycerol + H2O [generic compartment 1]. Genes: Pla2g5 or Pla2g6
- (9Z)-octadecenoate + 1',3'-bis-[1-(9Z-octadecenoyl)-sn-glycero-3-phospho]-glycerol + H(+) <=> 1'-[1,2-di-(9Z-octadecenoyl)-sn-glycero-3-phospho]-3'-[1-(9Z-octadecenoyl)-sn-glycero-3-phospho]-glycerol + H2O [generic compartment 1]. Genes: Pla2g5 or Pla2g6
- 1,2,3-tributanoylglycerol + H2O <=> dibutanoylglycerol + butanoate [generic compartment 1]. Genes: Lipc or Lipg or Lpl or Pnlip or Pnliprp2
- H(+) + acetate + 1-O-hexadecyl-sn-glycero-3-phosphocholine <=> 1-O-hexadecyl-2-acetyl-sn-glycero-3-phosphocholine + H2O [generic compartment 1]. Genes: Pla2g10 or Pla2g6 or Pafah1b2 or Pafah1b3 or Pafah2
- hexadecanoate + H(+) + 2-hexadecanoyl-sn-glycero-3-phosphocholine <=> 1,2-dihexadecanoyl-sn-glycero-3-phosphocholine + H2O [generic compartment 1]. Genes: Pla2g15 or Plaat3 or Plaat1
- (9Z)-octadecenoate + 2-(9Z-octadecenoyl)-sn-glycero-3-phospho-L-serine + H(+) <=> 1,2-di-(9Z)-octadecenoyl-sn-glycero-3-phospho-L-serine + H2O [generic compartment 1]. Genes: Pla1a
- N-[omega-(9R)-hydroperoxy-(10E,12Z)-octadecadienoyloxy]acyl-beta-D-glucosyl-(1<->1)-octadecasphing-4E-enine <=> N-[omega-(9Z,12Z)-octadecadienoyloxy]acyl-beta-D-glucosyl-(1<->1)-octadecasphing-4E-enine + O2 [generic compartment 1]. Genes: Alox12b
- (9Z)-octadecenoate + H(+) + sn-glycero-3-phospho-L-serine <=> 1-(9Z-octadecenoyl)-sn-glycero-3-phospho-L-serine + H2O [generic compartment 1]. Genes: Lipc or Abhd12 or Pla1a or Pnpla7
- N-[omega-(9R)-hydroperoxy-(10E,12Z)-octadecadienoyloxy]acyl-beta-D-glucosyl-(1<->1)-octadecasphing-4E-enine <=> a N-[omega-(9R,10R)-epoxy-(13R)-hydroxy-(11E)-octadecenoyloxy]acyl-beta-D-glucosyl-(1<->1)-sphing-4E-enine [generic compartment 1]. Genes: Aloxe3
- hexadecanoate + 2-(5Z,8Z,11Z,14Z)-eicosatetraenoyl-sn-glycero-3-phosphocholine + H(+) <=> 1-hexadecanoyl-2-(5Z,8Z,11Z,14Z-eicosatetraenoyl)-sn-glycero-3-phosphocholine + H2O [generic compartment 1]. Genes: Pnpla8 or Plaat3
- (5Z,8Z,11Z,14Z)-eicosatetraenoate + H(+) + 1-(1Z-hexadecenyl)-sn-glycero-3-phosphocholine <=> 1-O-(1Z)-hexadecenyl-2 (5Z,8Z,11Z,14Z)-eicosatetraenoyl-sn-glycero-3-phosphocholine + H2O [generic compartment 1]. Genes: Pnpla8
- (9Z,12Z)-octadecadienoate + H(+) + glycerol <=> 1-(9Z,12Z-octadecadienoyl)-sn-glycerol + H2O [generic compartment 1]. Genes: Abhd12 or Abhd6 or Abhd16a or Mgll
- H(+) + tetradecanoate + glycerol <=> 1-tetradecanoyl-sn-glycerol + H2O [generic compartment 1]. Genes: Abhd12 or Abhd6 or Abhd16a or Mgll
- a 1-acyl-sn-glycero-3-phosphoethanolamine + (9Z,12Z)-octadecadienoate <=> 1-acyl-2-(9Z,12Z)-octadecadienoyl-sn-glycero-3-phosphoethanolamine + H2O [generic compartment 1]. Genes: Pnpla8
- a 1-acyl-sn-glycero-3-phosphocholine + (9Z,12Z)-octadecadienoate <=> 1-acyl-2-(9Z,12Z)-octadecadienoyl-sn-glycero-3-phosphocholine + H2O [generic compartment 1]. Genes: Pnpla8
- (5Z,8Z,11Z,14Z)-eicosatetraenoate + a 1-acyl-sn-glycero-3-phosphoethanolamine <=> 1-acyl-2-(5Z,8Z,11Z,14Z)-eicosatetraenoyl-sn-glycero-3-phosphoethanolamine + H2O [generic compartment 1]. Genes: Pla2g15 or Pnpla8
- (5Z,8Z,11Z,14Z)-eicosatetraenoate + a 1-acyl-sn-glycero-3-phosphocholine <=> 1-acyl-2-(5Z,8Z,11Z,14Z-eicosatetraenoyl)-sn-glycero-3-phosphocholine + H2O [generic compartment 1]. Genes: Pnpla8
- 1-hexadecanoylglycerone 3-phosphate + hexadecan-1-ol <=> hexadecanoate + 1-O-hexadecylglycerone 3-phosphate + H(+) [generic compartment 1]. Genes: Agps
- 1-hexadecanoylglycerone 3-phosphate + a long-chain fatty acid <=> hexadecanoate + a 1-acylglycerone 3-phosphate [generic compartment 1]. Genes: Agps
- (9Z)-octadecenoate + H(+) + sn-glycerol 3-phosphocholine <=> 1-(9Z-octadecenoyl)-sn-glycero-3-phosphocholine + H2O [generic compartment 1]. Genes: Pnpla7 or Aspg
- 1-hexadecanoyl-2-(9Z,12Z-octadecadienoyl)-sn-glycero-3-phosphocholine + H2O <=> 1-hexadecanoyl-sn-glycero-3-phosphocholine + (9Z,12Z)-octadecadienoate + H(+) [generic compartment 1]. Genes: Plb1 or Pla2g2a or Pla2g6 or Pla2g4a or Pnpla8 or Lcat or Plaat3
- (9Z,12Z)-octadecadienoate + H(+) + 1-hexadecanoyl-sn-glycero-3-phosphoethanolamine <=> 1-hexadecanoyl-2-(9Z,12Z-octadecadienoyl)-sn-glycero-3-phosphoethanolamine + H2O [generic compartment 1]. Genes: Pla2g1b or Pla2g2a or Pla2g5 or Pla2g10 or Plaat3
- (9Z)-octadecenoate + 1-octadecanoyl-sn-glycero-3-phosphocholine + H(+) <=> 1-octadecanoyl-2-(9Z-octadecenoyl)-sn-glycero-3-phosphocholine + H2O [generic compartment 1]. Genes: Pnpla8
- 2-(9Z-octadecenoyl)-sn-glycero-3-phosphocholine + H(+) + octadecanoate <=> 1-octadecanoyl-2-(9Z-octadecenoyl)-sn-glycero-3-phosphocholine + H2O [generic compartment 1]. Genes: Pnpla8
- (5Z,8Z,11Z,14Z)-eicosatetraenoate + H(+) + sn-glycerol 3-phosphocholine <=> 2-(5Z,8Z,11Z,14Z)-eicosatetraenoyl-sn-glycero-3-phosphocholine + H2O [generic compartment 1]. Genes: Aspg or Pla2g6
- (5Z,8Z,11Z,14Z)-eicosatetraenoate + H(+) + sn-glycerol 3-phosphocholine <=> 1-(5Z,8Z,11Z,14Z-eicosatetraenoyl)-sn-glycero-3-phosphocholine + H2O [generic compartment 1]. Genes: Pla2g6
- 2 1-hexadecanoyl-sn-glycero-3-phosphocholine <=> 1,2-dihexadecanoyl-sn-glycero-3-phosphocholine + sn-glycerol 3-phosphocholine [generic compartment 1]. Genes: Aspg
- 1-octadecanoyl-sn-glycero-3-phosphocholine + H2O <=> H(+) + octadecanoate + sn-glycerol 3-phosphocholine [generic compartment 1]. Genes: Lypla2 or Aspg
- hexadecanoate + sn-glycero-3-phosphoethanolamine + H(+) <=> 1-hexadecanoyl-sn-glycero-3-phosphoethanolamine + H2O [generic compartment 1]. Genes: Aspg
- 1-hexadecanoyl-sn-glycero-3-phosphocholine + 1-hexadecanoyl-sn-glycero-3-phosphoethanolamine <=> 1,2-dihexadecanoyl-sn-glycero-3-phosphoethanolamine + sn-glycerol 3-phosphocholine [generic compartment 1]. Genes: Aspg
- hexadecanoate + H(+) + sn-glycerol 3-phosphocholine <=> 2-hexadecanoyl-sn-glycero-3-phosphocholine + H2O [generic compartment 1]. Genes: Aspg
- 1,2-dihexadecanoyl-sn-glycero-3-phosphocholine + sn-glycerol 3-phosphocholine <=> 2 2-hexadecanoyl-sn-glycero-3-phosphocholine [generic compartment 1]. Genes: Aspg
- (9Z)-octadecenoate + H(+) + 1-hexadecanoyl-sn-glycero-3-phosphoethanolamine <=> 1-hexadecanoyl-2-(9Z-octadecenoyl)-sn-glycero-3-phosphoethanolamine + H2O [generic compartment 1]. Genes: Plb1 or Pla2g2a
- (9Z)-octadecenoate + H(+) + 1-O-hexadecyl-sn-glycero-3-phosphocholine <=> 1-O-hexadecyl-2-(9Z)-octadecenoyl-sn-glycero-3-phosphocholine + H2O [generic compartment 1]. Genes: Plb1
- (9Z)-octadecenoate + H(+) + 1-hexadecanoyl-sn-glycero-3-phospho-(1'-sn-glycerol) <=> 1-hexadecanoyl-2-(9Z-octadecenoyl)-sn-glycero-3-phospho-(1'-sn-glycerol) + H2O [generic compartment 1]. Genes: Plb1 or Abhd16a or Pla2g1b or Pla2g2a or Pla2g15
- (9Z)-octadecenoate + 1-(9Z-octadecenoyl)-sn-glycero-3-phosphocholine + H(+) <=> 1,2-di-(9Z-octadecenoyl)-sn-glycero-3-phosphocholine + H2O [generic compartment 1]. Genes: Plb1 or Pla2g15 or Plaat3
- (9Z,12Z)-octadecadienoate + H(+) + 1-octadecanoylglycerol <=> 1-octadecanoyl-2-(9Z,12Z)-octadecadienoyl-sn-glycerol + H2O [generic compartment 1]. Genes: Plb1
- hexadecanoate + H(+) + 2-(9Z-octadecenoyl)-sn-glycero-3-phosphate <=> 1-hexadecanoyl-2-(9Z-octadecenoyl)-sn-glycero-3-phosphate + H2O [generic compartment 1]. Genes: Liph
- 2 2-(5Z,8Z,11Z,14Z)-eicosatetraenoyl-sn-glycero-3-phosphocholine <=> 1,2-di-(5Z,8Z,11Z,14Z-eicosatetraenoyl)-sn-glycero-3-phosphocholine + sn-glycerol 3-phosphocholine [generic compartment 1]. Genes: Aspg
- (9Z)-octadecenoate + 1-(9Z-octadecenoyl)-glycerol + H(+) <=> 1,2-di-(9Z-octadecenoyl)-glycerol + H2O [generic compartment 1]. Genes: Lal
- 2 hexadecanoate + 2 H(+) + sn-glycerol 3-phosphocholine <=> 1,2-dihexadecanoyl-sn-glycero-3-phosphocholine + 2 H2O [generic compartment 1]. Genes: Plb1
- 1,3-dihexadecanoylglycerol + (9Z)-octadecenoate + H(+) <=> 1,3-dihexadecanoyl-2-(9Z-octadecenoyl)glycerol + H2O [generic compartment 1]. Genes: Plb1
- 1-(5Z,8Z,11Z,14Z-eicosatetraenoyl)-sn-glycero-3-phosphocholine + H2O <=> H(+) + phosphocholine + 1-(5Z,8Z,11Z,14Z-eicosatetraenoyl)-sn-glycerol [generic compartment 1]. Genes: Enpp6
- hexadecanoate + 2-(4Z,7Z,10Z,13Z,16Z,19Z-docosahexaenoyl)-sn-glycero-3-phosphocholine + H(+) <=> 1-hexadecanoyl-2-(4Z,7Z,10Z,13Z,16Z,19Z-docosahexaenoyl)-sn-glycero-3-phosphocholine + H2O [generic compartment 1]. Genes: Pnpla8
- (5Z,8Z,11Z,14Z)-eicosatetraenoate + H(+) + 1-O-hexadecyl-sn-glycero-3-phosphocholine <=> 1-O-hexadecyl-2-(5Z,8Z,11Z,14Z)-eicosatetraenoyl-sn-glycero-3-phosphocholine + H2O [generic compartment 1]. Genes: Pla2g6 or Pla2g4a
- hexadecanoate + 1-(5Z,8Z,11Z,14Z-eicosatetraenoyl)-sn-glycero-3-phosphocholine + H(+) <=> 1-(5Z,8Z,11Z,14Z-eicosatetraenoyl)-2-hexadecanoyl-sn-glycero-3-phosphocholine + H2O [generic compartment 1]. Genes: Pla2g4a
- (5Z,8Z,11Z,14Z)-eicosatetraenoate + 1-(5Z,8Z,11Z,14Z-eicosatetraenoyl)-sn-glycero-3-phosphocholine + H(+) <=> 1,2-di-(5Z,8Z,11Z,14Z-eicosatetraenoyl)-sn-glycero-3-phosphocholine + H2O [generic compartment 1]. Genes: Pla2g4a
- 1-octadecanoyl-2-(9Z,12Z,15Z-octadecatrienoyl)-sn-glycero-3-phosphocholine + glycerol <=> 1-octadecanoyl-sn-glycero-3-phosphocholine + 1-(9Z,12Z,15Z-octadecatrienoyl)-glycerol [generic compartment 1]. Genes: Pla2g4a
- 1-(9Z-octadecenoyl)-sn-glycerol + H(+) + phosphocholine <=> 1-(9Z-octadecenoyl)-sn-glycero-3-phosphocholine + H2O [generic compartment 1]. Genes: Abhd12 or Enpp6
- 1-octadecanoyl-sn-glycero-3-phosphocholine + 1-(5Z,8Z,11Z,14Z-eicosatetraenoyl)-glycerol <=> 1-octadecanoyl-2-(5Z,8Z,11Z,14Z-eicosatetraenoyl)-sn-glycero-3-phosphocholine + glycerol [generic compartment 1]. Genes: Pla2g4a
- 1-hexadecanoyl-3-octadecanoyl-sn-glycerol + (9Z)-octadecenoate + H(+) <=> 1-hexadecanoyl-2-(9Z)-octadecenoyl-3-octadecanoyl-sn-glycerol + H2O [generic compartment 1]. Genes: Plb1
- hexadecanoate + 2-(9Z-octadecenoyl)-3-octadecanoyl-sn-glycerol + H(+) <=> 1-hexadecanoyl-2-(9Z)-octadecenoyl-3-octadecanoyl-sn-glycerol + H2O [generic compartment 1]. Genes: Plb1
- 1-hexadecanoyl-2-(9Z)-octadecenoyl-3-octadecanoyl-sn-glycerol + H2O <=> H(+) + octadecanoate + 1-hexadecanoyl-2-(9Z-octadecenoyl)-sn-glycerol [generic compartment 1]. Genes: Plb1
- 1-(9Z,12Z)-octadecadienoyl-sn-glycero-3-phosphocholine + H2O <=> H(+) + phosphocholine + 1-(9Z,12Z-octadecadienoyl)-sn-glycerol [generic compartment 1]. Genes: Enpp6
- (9Z)-octadecenoate + 1-(9Z-octadecenoyl)-sn-glycero-3-phospho-(1'-sn-glycerol) + H(+) <=> 1,2-di-(9Z-octadecenoyl)-sn-glycero-3-phospho-(1'-sn-glycerol) + H2O [generic compartment 1]. Genes: Pla2g4a
- 1-dodecanoylglycerol + H(+) + phosphocholine <=> 1-dodecanoyl-sn-glycero-3-phosphocholine + H2O [generic compartment 1]. Genes: Enpp6
- 1-decanoyl-sn-glycero-3-phosphate + H(+) + choline <=> 1-decanoyl-sn-glycero-3-phosphocholine + H2O [generic compartment 1]. Genes: Enpp2
- 1-(9Z,12Z)-octadecadienoyl-sn-glycero-3-phosphocholine + H2O <=> H(+) + 1-(9Z,12Z)-octadecadienoyl-sn-glycero-3-phosphate + choline [generic compartment 1]. Genes: Enpp2
- 1-(5Z,8Z,11Z,14Z-eicosatetraenoyl)-sn-glycero-3-phosphate + H(+) + choline <=> 1-(5Z,8Z,11Z,14Z-eicosatetraenoyl)-sn-glycero-3-phosphocholine + H2O [generic compartment 1]. Genes: Enpp2
- 1-O-hexadecyl-sn-glycero-3-phosphate + H(+) + choline <=> 1-O-hexadecyl-sn-glycero-3-phosphocholine + H2O [generic compartment 1]. Genes: Enpp2 or Gdpd1
- ADP + 1-O-hexadecyl-2-desoxy-2-amino-sn-glycero-3-phosphate + H(+) <=> ATP + 1-O-hexadecyl-2-amino-sn-glycerol [generic compartment 1]. Genes: Sphk1
- hexadecanoate + 2-(5Z,8Z,11Z,14Z)-eicosatetraenoyl-sn-glycero-3-phospho-L-serine + H(+) <=> 1-hexadecanoyl-2-(5Z,8Z,11Z,14Z-eicosatetraenoyl)-sn-glycero-3-phospho-L-serine + H2O [generic compartment 1]. Genes: Pla1a
- (5Z,8Z,11Z,14Z)-eicosatetraenoate + 1-octadecanoyl-sn-glycero-3-phospho-(1D-myo-inositol) + H(+) <=> 1-octadecanoyl-2-(5Z,8Z,11Z,14Z-eicosatetraenoyl)-sn-glycero-3-phospho-(1D-myo-inositol) + H2O [generic compartment 1]. Genes: Pla2g5
- (9Z)-octadecenoate + 1-(9Z-octadecenoyl)-sn-glycerol + H(+) <=> 1,2-di-(9Z-octadecenoyl)-sn-glycerol + H2O [generic compartment 1]. Genes: Plb1
- a N-[omega-(9Z,12Z)-octadecadienoyloxy]-acylsphin-4E-enine + O2 <=> a N-[omega-(9R)-hydroperoxy-(10E,12Z)-octadecadienoyloxy]-acylsphin-4E-enine [generic compartment 1]. Genes: Alox12b
- a N-[omega-(9R)-hydroperoxy-(10E,12Z)-octadecadienoyloxy]-acylsphin-4E-enine <=> a N-[omega-(9R,10R)-epoxy-(13R)-hydroxy-(11E)-octadecenoyloxy]-acylsphing-4E-enine [generic compartment 1]. Genes: Aloxe3
- 7R-hydroxy-5S,6S-epoxy-(8Z,11Z,14Z)-eicosatrienoate <=> (5S)-hydroperoxy-(6E,8Z,11Z,14Z)-eicosatetraenoate [generic compartment 1]. Genes: Aloxe3
- 1-hexadecanoyl-2-(9Z-octadecenoyl)-sn-glycerol + phosphate <=> 1-hexadecanoyl-2-(9Z-octadecenoyl)-sn-glycero-3-phosphate + H2O [generic compartment 1]. Genes: Lpp1
- (5Z,8Z,11Z,14Z)-eicosatetraenoate + 2-O-hexadecyl-sn-glycero-3-phosphocholine + H(+) <=> 1-(5Z,8Z,11Z,14Z-eicosatetraenoyl)-2-O-hexadecyl-sn-glycero-3-phosphocholine + H2O [generic compartment 1]. Genes: Pla2g4a
- sphing-4-enine + tetradecanoate <=> N-tetradecanoylsphing-4-enine + H2O [generic compartment 1]. Genes: Asah1 or Asah2
- (9Z)-octadecenoate + sphing-4-enine <=> N-(9Z-octadecenoyl)-sphing-4-enine + H2O [generic compartment 1]. Genes: Asah1 or Asah2
- (4R)-hydroxysphinganine + dodecanoate <=> N-dodecanoyl-(4R)-hydroxysphinganine + H2O [generic compartment 1]. Genes: Asah1
- (9Z,12Z,15Z)-octadecatrienoate + 1-octadecanoyl-sn-glycero-3-phosphocholine + H(+) <=> 1-octadecanoyl-2-(9Z,12Z,15Z-octadecatrienoyl)-sn-glycero-3-phosphocholine + H2O [generic compartment 1]. Genes: Pla2g4a
- 1-O-methyl (5Z,8Z,10E,12R,14Z)-hydroperoxyiecosatetraenoate <=> 1-O-methyl-(5Z,8Z,11Z,14Z)-eicosatetraenoate + O2 [generic compartment 1]. Genes: Alox12b
- 1-O-methyl-(12S)-hydroperoxy-(5Z,8Z,10E,14Z)-eicosatetraenoate <=> 1-O-methyl-(5Z,8Z,11Z,14Z)-eicosatetraenoate + O2 [generic compartment 1]. Genes: Alox12e
- (9Z)-octadecenoate + H(+) + 2-acetyl-sn-glycero-3-phosphocholine <=> 1-O-(9Z)-octadecenoyl-2-O-acetyl-sn-glycero-3-phosphocholine + H2O [generic compartment 1]. Genes: Aspg
- (12S)-hydroperoxy-(5Z,8Z,10E)-eicosatrienoate <=> (5Z,8Z,11Z)-eicosatrienoate + O2 [generic compartment 1]. Genes: Alox12 or Alox12e
- 10R-hydroperoxy-(6Z,8E,12Z)-octadecatrienoate <=> (6Z,9Z,12Z)-octadecatrienoate + O2 [generic compartment 1]. Genes: Alox12b
- hexadecanoate + H(+) + 2-(5Z,8Z,11Z,14Z)-eicosatetraenoyl-sn-glycero-3-phosphoethanolamine <=> 1-hexadecanoyl-2-(5Z,8Z,11Z,14Z-eicosatetraenoyl)-sn-glycero-3-phosphoethanolamine + H2O [generic compartment 1]. Genes: Plaat3 or Plaat1
- a 1-acyl-2-hexadecanoyl-sn-glycero-3-phospho-(1D-myo-inositol) + sn-glycerol 3-phosphocholine <=> 1-hexadecanoyl-sn-glycero-3-phosphocholine + a 1-acyl-sn-glycero-3-phospho-(1D-myo-inositol) [generic compartment 1]. Genes: Aspg
- N-hexadecanoyl-1,2-di-(9Z-octadecenoyl)-sn-glycero-3-phosphoethanolamine + hexadecanoyl-sn-glycero-3-phosphocholine <=> 1,2-dihexadecanoyl-sn-glycero-3-phosphocholine + 1,2-di-(9Z-octadecenoyl)-sn-glycero-3-phosphoethanolamine [generic compartment 1]. Genes: Plaat3 or Plaat1
- a 2-acyl-sn-glycero-3-phosphocholine + 1,2-dihexadecanoyl-sn-glycero-3-phosphocholine <=> a 1-hexadecanoyl-2-acyl-sn-glycero-3-phosphocholine + 2-hexadecanoyl-sn-glycero-3-phosphocholine [generic compartment 1]. Genes: Plaat1
- hexadecanoate + hexadecanoyl-sn-glycero-3-phosphocholine <=> 1,2-dihexadecanoyl-sn-glycero-3-phosphocholine + H2O [generic compartment 1]. Genes: Lipc or Lipg or Lpl or Plaat3
- a 1-O-(1Z-alkenyl)-sn-glycero-3-phosphoethanolamine + 1-O-hexadecyl-2-acetyl-sn-glycero-3-phosphocholine <=> 1-O-(1Z-alkenyl)-2-acetyl-sn-glycero-3-phosphoethanolamine + 1-O-hexadecyl-sn-glycero-3-phosphocholine [generic compartment 1]. Genes: Pafah2
- 1-hexanoyl-sn-glycero-3-phosphocholine + H2O <=> 1-hexanoyl-sn-glycero-3-phosphate + H(+) + choline [generic compartment 1]. Genes: Enpp2
- N-(acetyl)-sphing-4-enine + H(+) + 1-O-hexadecyl-sn-glycero-3-phosphocholine <=> sphing-4-enine + 1-O-hexadecyl-2-acetyl-sn-glycero-3-phosphocholine [generic compartment 1]. Genes: Pafah2
- H(+) + 1,2-didecanoyl-sn-glycero-3-phosphate + choline <=> 1,2-didecanoyl-sn-glycero-3-phosphocholine + H2O [generic compartment 1]. Genes: Enpp2
- H(+) + 1,2-dioctanoyl-sn-glycero-3-phosphate + choline <=> 1,2-dioctanoyl-sn-glycero-3-phosphocholine + H2O [generic compartment 1]. Genes: Enpp2
- ethanolamine + 1-hexadecanoyl-2-(4Z,7Z,10Z,13Z,16Z,19Z-docosahexaenoyl)-sn-glycero-3-phosphoserine <=> 1-hexadecanoyl-2-(4Z,7Z,10Z,13Z,16Z,19Z-docosahexaenoyl)-sn-glycero-3-phosphoethanolamine + L-serine [generic compartment 1]. Genes: Ptdss2
- ethanolamine + 1-octadecanoyl-2-(4Z,7Z,10Z,13Z,16Z,19Z-docosahexaenoyl)-sn-glycero-3-phosphoserine <=> 1-octadecanoyl-2-(4Z,7Z,10Z,13Z,16Z,19Z-docosahexaenoyl)-sn-glycero-3-phosphoethanolamine + L-serine [generic compartment 1]. Genes: Ptdss2
- ethanolamine + 1-(1Z-octadecenyl)-2-(4Z,7Z,10Z,13Z,16Z,19Z-docosahexaenoyl)-sn-glycero-3-phospho-L-serine <=> 1-(1Z-octadecenyl)-2-(4Z,7Z,10Z,13Z,16Z,19Z-docosahexaenoyl)-sn-glycero-3-phosphoethanolamine + L-serine [generic compartment 1]. Genes: Ptdss2
- ethanolamine + 1-octadecanoyl-2-(5Z,8Z,11Z,14Z)-eicosatetraenoyl-sn-glycero-3-phosphoserine <=> 1-octadecanoyl-2-(5Z,8Z,11Z,14Z)-eicosatetraenoyl-sn-glycero-3-phosphoethanolamine + L-serine [generic compartment 1]. Genes: Ptdss2
- a 1-O-(1Z-alkenyl)-sn-glycero-3-phosphate + choline <=> a 1-O-(1Z-alkenyl)-sn-glycero-3-phosphocholine + H2O [generic compartment 1]. Genes: Enpp2
- NADH + H(+) + 15-oxo-(5S,6R)-dihydroxy-(7E,9E,11Z)-eicosatrienoate <=> NAD(+) + (5S,6R,15S)-trihydroxy-(7E,9E,11Z)-eicosatrienoate [generic compartment 1]. Genes: Hpgd
- ethanolamine + 1-(1Z-octadecenyl)-2-(9Z-octadecenoyl)-sn-glycero-3-phospho-L-serine <=> 1-(1Z-octadecenyl)-2-(9Z-octadecenoyl)-sn-glycero-3-phosphoethanolamine + L-serine [generic compartment 1]. Genes: Ptdss2
- ethanolamine + 1-(1Z-octadecenyl)-2-(5Z,8Z,11Z,14Z-eicosatetraenoyl)-sn-glycero-3-phospho-L-serine <=> 1-(1Z-octadecenyl)-2-(5Z,8Z,11Z,14Z- eicosatetraenoyl)-sn-glycero-3-phosphoethanolamine + L-serine [generic compartment 1]. Genes: Ptdss2
- ADP + 1-O-hexadecyl-sn-glycero-3-phosphate + H(+) <=> ATP + 1-O-hexadecyl-sn-glycerol [generic compartment 1]. Genes: Dgka or Dgkq or Dgkz
- ADP + 1-O-hexadecyl-2-acetyl-sn-glycero-3-phosphate + H(+) <=> ATP + 1-O-hexadecyl-2-acetyl-sn-glycerol [generic compartment 1]. Genes: Dgka or Dgkq or Dgkz
- 1-O-(9Z-octadecenyl)-sn-glycero-3-phosphate + H(+) + choline <=> 1-O-(9Z-octadecenyl)-sn-glycero-3-phosphocholine + H2O [generic compartment 1]. Genes: Enpp2
- propanoate + H(+) + 1-O-hexadecyl-sn-glycero-3-phosphocholine <=> 1-O-hexadecyl-2-propanoyl-sn-glycero-3-phosphocholine + H2O [generic compartment 1]. Genes: Pafah2
- H(+) + butanoate + 1-O-hexadecyl-sn-glycero-3-phosphocholine <=> 1-O-hexadecyl-2-butanoyl-sn-glycero-3-phosphocholine + H2O [generic compartment 1]. Genes: Pafah2
- 1-O-hexadecyl-2-succinyl-sn-glycero-3-phosphocholine + H2O <=> H(+) + succinate + 1-O-hexadecyl-sn-glycero-3-phosphocholine [generic compartment 1]. Genes: Pafah2
- glutarate + H(+) + 1-O-hexadecyl-sn-glycero-3-phosphocholine <=> 1-O-hexadecyl-2-glutaryl-sn-glycero-3-phosphocholine + H2O [generic compartment 1]. Genes: Pafah2
- 1-O-hexadecyl-sn-glycero-3-phosphate + H(+) + acetate <=> 1-O-hexadecyl-2-acetyl-sn-glycero-3-phosphate + H2O [generic compartment 1]. Genes: Pafah1b2 or Pafah1b3
- 1-O-hexadecyl-2-acetyl-sn-glycero-3-phosphoethanolamine + H2O <=> H(+) + acetate + 1-O-hexadecyl-sn-glycero-3-phosphoethanolamine [generic compartment 1]. Genes: Pafah1b2
- a 2-acyl-sn-glycero-3-phosphocholine + H2O <=> a 2-acyl-sn-glycerol 3-phosphate + choline [generic compartment 1]. Genes: Enpp2
- a 2-acyl-sn-glycerol 3-phosphate + L-serine <=> a 2-acyl-sn-glycero-3-phospho-L-serine + H2O [generic compartment 1]. Genes: Enpp2
- a 2-acyl-sn-glycero-3-phosphocholine + (9Z)-octadecenoate <=> a 1-(9Z-octadecenoyl)-2-acyl-sn-glycero-3-phosphocholine + H2O [generic compartment 1]. Genes: Lypla1
- reduced [NADPH--hemoprotein reductase] + dodecanoate + O2 <=> oxidized [NADPH--hemoprotein reductase] + (11R)-hydroxydodecanoate + H2O [generic compartment 1]. Genes: Cyp4a8 or Cyp4a2 or Cyp4a3
- (9Z)-octadecenoate + H(+) + 1-hexadecanoyl-sn-glycero-3-phospho-L-serine <=> 1-hexadecanoyl-2-(9Z-octadecenoyl)-sn-glycero-3-phospho-L-serine + H2O [generic compartment 1]. Genes: Abhd16a or Pla2g10
- 1-O-methyl-(9Z,12Z)-octadecadienoate + O2 <=> 1-O-methyl-(13S)-hydroperoxy-(9Z,11E)-octadecadienoate [generic compartment 1]. Genes: Alox12b or Alox12e
- CMP + ganglioside GM2 (d18:1(4E)/18:0) + H(+) <=> CMP-N-acetyl-beta-neuraminate + ganglioside GA2 (d18:1(4E)/18:0) [generic compartment 1]. Genes: St3gal5
- CMP + N-acetyl-alpha-neuraminosyl-(2->3)-beta-D-galactosyl-(1<->1')-ceramide <=> CMP-N-acetyl-beta-neuraminate + a beta-D-Gal-(1<->1')-ceramide [generic compartment 1]. Genes: St3gal5
- CMP + H(+) + ganglioside GM1 (d18:1(4E)/18:0) <=> CMP-N-acetyl-beta-neuraminate + ganglioside GA1 (d18:1(4E)/18:0) [generic compartment 1]. Genes: St3gal5
- N-hexadecanoyl-sphinganine-1-phosphocholine + a 1,2-diacyl-sn-glycerol <=> a 1,2-diacyl-sn-glycero-3-phosphocholine + N-hexadecanoylsphinganine [generic compartment 1]. Genes: Sgms1 or Sgms2
- acetyl-[ACP] + carboxyacetyl-[acyl-carrier protein] <=> 3-oxobutanoyl-[ACP] + holo-[ACP] + CO2 [generic compartment 1]. Genes: Fasn
- 3-oxobutanoyl-[ACP] + NADPH <=> (3R)-hydroxybutanoyl-[ACP] + NADP(+) [generic compartment 1]. Genes: Fasn
- (3R)-hydroxybutanoyl-[ACP] <=> (2E)-butenoyl-[ACP] + H2O [generic compartment 1]. Genes: Fasn
- (2E)-butenoyl-[ACP] + NADPH <=> butanoyl-[ACP] + NADP(+) [generic compartment 1]. Genes: Fasn or Mecr
- butanoyl-[ACP] + carboxyacetyl-[acyl-carrier protein] <=> 3-oxohexanoyl-[ACP] + holo-[ACP] + CO2 [generic compartment 1]. Genes: Fasn
- 3-oxohexanoyl-[ACP] + NADPH <=> (3R)-hydroxyhexanoyl-[ACP] + NADP(+) [generic compartment 1]. Genes: Fasn
- (3R)-hydroxyhexanoyl-[ACP] <=> (2E)-hexenoyl-[ACP] + H2O [generic compartment 1]. Genes: Fasn
- (2E)-hexenoyl-[ACP] + NADPH <=> hexanoyl-[ACP] + NADP(+) [generic compartment 1]. Genes: Fasn or Mecr
- hexanoyl-[ACP] + carboxyacetyl-[acyl-carrier protein] <=> 3-oxooctanoyl-[ACP] + holo-[ACP] + CO2 [generic compartment 1]. Genes: Fasn
- 3-oxooctanoyl-[ACP] + NADPH <=> (3R)-hydroxyoctanoyl-[ACP] + NADP(+) [generic compartment 1]. Genes: Fasn
- (3R)-hydroxyoctanoyl-[ACP] <=> (2E)-octenoyl-[ACP] + H2O [generic compartment 1]. Genes: Fasn
- (2E)-octenoyl-[ACP] + NADPH <=> octanoyl-[ACP] + NADP(+) [generic compartment 1]. Genes: Fasn or Mecr
- octanoyl-[ACP] + carboxyacetyl-[acyl-carrier protein] <=> 3-oxodecanoyl-[ACP] + holo-[ACP] + CO2 [generic compartment 1]. Genes: Fasn
- 3-oxodecanoyl-[ACP] + NADPH <=> (3R)-hydroxydecanoyl-[ACP] + NADP(+) [generic compartment 1]. Genes: Fasn
- (3R)-hydroxydecanoyl-[ACP] <=> (2E)-decenoyl-[ACP] + H2O [generic compartment 1]. Genes: Fasn
- (2E)-decenoyl-[ACP] + NADPH <=> decanoyl-[ACP] + NADP(+) [generic compartment 1]. Genes: Fasn or Mecr
- decanoyl-[ACP] + carboxyacetyl-[acyl-carrier protein] <=> 3-oxododecanoyl-[ACP] + holo-[ACP] + CO2 [generic compartment 1]. Genes: Fasn
- 3-oxododecanoyl-[ACP] + NADPH <=> (3R)-hydroxydodecanoyl-[ACP] + NADP(+) [generic compartment 1]. Genes: Fasn
- (3R)-hydroxydodecanoyl-[ACP] <=> (2E)-dodecenoyl-[ACP] + H2O [generic compartment 1]. Genes: Fasn
- (2E)-dodecenoyl-[ACP] + NADPH <=> NADP(+) + Dodecanoyl-[acyl-carrier protein] [generic compartment 1]. Genes: Fasn or Mecr
- 3-oxotetradecanoyl-[ACP] + holo-[ACP] + CO2 <=> Dodecanoyl-[acyl-carrier protein] + carboxyacetyl-[acyl-carrier protein] [generic compartment 1]. Genes: Fasn
- 3-oxotetradecanoyl-[ACP] + NADPH <=> (3R)-hydroxytetradecanoyl-[ACP] + NADP(+) [generic compartment 1]. Genes: Fasn
- (3R)-hydroxytetradecanoyl-[ACP] <=> (2E)-tetradecenoyl-[ACP] + H2O [generic compartment 1]. Genes: Fasn
- (2E)-tetradecenoyl-[ACP] + NADPH <=> tetradecanoyl-[ACP] + NADP(+) [generic compartment 1]. Genes: Fasn or Mecr
- tetradecanoyl-[ACP] + carboxyacetyl-[acyl-carrier protein] <=> 3-oxohexadecanoyl-[ACP] + holo-[ACP] + CO2 [generic compartment 1]. Genes: Fasn
- 3-oxohexadecanoyl-[ACP] + NADPH <=> (3R)-hydroxyhexadecanoyl-[ACP] + NADP(+) [generic compartment 1]. Genes: Fasn
- (3R)-hydroxyhexadecanoyl-[ACP] <=> (2E)-hexadecenoyl-[ACP] + H2O [generic compartment 1]. Genes: Fasn
- (2E)-hexadecenoyl-[ACP] + NADPH <=> hexadecanoyl-[ACP] + NADP(+) [generic compartment 1]. Genes: Fasn or Mecr
- hexadecanoyl-[ACP] + carboxyacetyl-[acyl-carrier protein] <=> 3-oxooctadecanoyl-[ACP] + holo-[ACP] + CO2 [generic compartment 1]. Genes: Fasn
- 3-oxooctadecanoyl-[ACP] + NADPH <=> (3R)-hydroxyoctadecanoyl-[ACP] + NADP(+) [generic compartment 1]. Genes: Fasn
- (3R)-hydroxyoctadecanoyl-[ACP] <=> (2E)-octadecenoyl-[ACP] + H2O [generic compartment 1]. Genes: Fasn
- (2E)-octadecenoyl-[ACP] + NADPH <=> octadecanoyl-[ACP] + NADP(+) [generic compartment 1]. Genes: Fasn
- CMP + a ganglioside GD1alpha (d18:1(4E)) <=> CMP-N-acetyl-beta-neuraminate + a ganglioside GM1b (d18:1(4E)) [generic compartment 1]. Genes: St6galnac3
- UDP + an isogloboside iGb3Cer (d18:1(4E)) <=> UDP-alpha-D-galactose + a beta-D-Gal-(1->4)-beta-D-Glc-(1<->1)-Cer(d18:1(4E)) [generic compartment 1]. Genes: A3galt2
- NADH + 5alpha-pregnane-3,20-dione + H(+) <=> NAD(+) + 5alpha-pregnan-20beta-ol-3-one [generic compartment 1]. Genes: Hsd17b10
- NADH + pregn-4-ene-3,11,20,21-tetraone + H(+) <=> NAD(+) + 11-dehydrocorticosterone [generic compartment 1]. Genes: Hsd17b10
- NADH + H(+) + 3beta-hydroxy-7-oxo-5beta-cholan-24-oate <=> NAD(+) + 3beta,7beta-dihydroxy-5beta-cholan-24-oate [generic compartment 1]. Genes: Hsd17b10
- NADH + H(+) + 7-oxolithocholate <=> NAD(+) + ursodeoxycholate [generic compartment 1]. Genes: Hsd17b10
- GDP + a ganglioside Fuc-GM1 (d18:1(4E)) <=> a ganglioside GM1 (d18:1(4E)) + GDP-beta-L-fucose [generic compartment 1]. Genes: Fut2
- GDP + a globoside Globo-H (d18:1(4E)) <=> GDP-beta-L-fucose + a globoside GalGb4Cer (d18:1(4E)) [generic compartment 1]. Genes: Fut2
- reduced [NADPH--hemoprotein reductase] + all-trans-retinal + O2 <=> oxidized [NADPH--hemoprotein reductase] + all-trans-retinoate + H2O [generic compartment 1]. Genes: Cyp1a1 or Cyp1a2 or Cyp1b1 or Cyp2j4
- reduced [NADPH--hemoprotein reductase] + all-trans-retinol + O2 <=> oxidized [NADPH--hemoprotein reductase] + all-trans-retinal + 2 H2O [generic compartment 1]. Genes: Cyp1a1 or Cyp1a2 or Cyp1b1
- a 1,2-diacyl-sn-glycero-3-phosphoethanolamine + N-hexadecanoylsphinganine <=> a 1,2-diacyl-sn-glycerol + N-hexadecanoyl-sphinganine-1-phosphoethanolamine [generic compartment 1]. Genes: Sgms2
- a 1,2-diacyl-sn-glycerol + N-hexadecanoyl-(4R)-hydroxysphinganine-phosphocholine <=> a 1,2-diacyl-sn-glycero-3-phosphocholine + N-hexadecanoyl-(4R)-hydroxysphinganine [generic compartment 1]. Genes: Sgms1 or Sgms2
- a 1,2-diacyl-sn-glycero-3-phosphoethanolamine + N-hexadecanoyl-(4R)-hydroxysphinganine <=> a 1,2-diacyl-sn-glycerol + N-hexadecanoyl-(4R)-hydroxysphinganine-1-phosphoethanolamine [generic compartment 1]. Genes: Sgms2
- NADH + 17beta-hydroxy-5alpha-androstan-3-one + H(+) <=> 5alpha-androstane-3beta,17beta-diol + NAD(+) [generic compartment 1]. Genes: Hsd3b1 or Hsd17b6
- (5Z,8Z,11Z,14Z)-eicosatetraenoate + O2 <=> (15R)-hydroperoxy-(5Z,8Z,11Z,13E)-eicosatetraenoate [generic compartment 1]. Genes: Ptgs2
- 1,2-di-(9Z-octadecenoyl)-sn-glycero-3-phospho-(1'-sn-glycerol) + phosphate <=> 1,2-di-(9Z-octadecenoyl)-sn-glycero-3-phospho-(1'-sn-glycerol-3'-phosphate) + H2O [generic compartment 1]. Genes: Ptpmt1
- 1,2-dioctanoyl-sn-glycero-3-phospho-(1D-myo-inositol) + phosphate <=> 1,2-dioctanoyl-sn-glycero-3-phospho-(1D-myo-inositol-5-phosphate) + H2O [generic compartment 1]. Genes: Ptpmt1
- a 1-acyl-2-hexanoyl-sn-glycero-3-phospho-(1D-myo-inositol) + phosphate <=> a 1-acyl-2-hexanoyl-sn-glycero-3-phospho-(1D-myo-inositol-5-phosphate) + H2O [generic compartment 1]. Genes: Ptpmt1
- 1,2-dioctanoyl-sn-glycero-3-phospho-(1D-myo-inositol) + phosphate <=> 1,2-dioctanoyl-sn-glycero-3-phospho-(1-D-myo-inositol-3-phosphate) + H2O [generic compartment 1]. Genes: Mtm1 or Mtmr3 or Mtmr6
- 1,2-dibutyryl-sn-glycero-3-phospho-(1D-myo-inositol) + phosphate <=> 1,2-dibutyryl-sn-glycero-3-phospho-(1D-myo-inositol-5-phosphate) + H2O [generic compartment 1]. Genes: Ptpmt1
- (9Z)-octadecenoate + 3-(9Z-octadecenoyl)-sn-glycerol + H(+) <=> 2,3-di-(9Z)-octadecenoyl-sn-glycerol + H2O [generic compartment 1]. Genes: Plb1
- 2 Fe(II)-[cytochrome b5] + N-octanoylsphinganine + O2 <=> 2 Fe(III)-[cytochrome b5] + N-octanoyl-4-hydroxysphinganine + H2O [generic compartment 1]. Genes: Degs2
- 1-hexadecanoyl-sn-glycero-3-phosphocholine + (24S)-24-hydroxycholesterol ester <=> (24S)-hydroxycholesterol + a 1-hexadecanoyl-2-acyl-sn-glycero-3-phosphocholine [generic compartment 1]. Genes: Lcat
- 1-hexadecanoyl-2-(9Z,12Z-octadecadienoyl)-sn-glycero-3-phosphocholine + (24S)-hydroxycholesterol <=> 1-hexadecanoyl-sn-glycero-3-phosphocholine + (24S)-hydroxycholesterol 3-linoleoate [generic compartment 1]. Genes: Lcat
